Organism: Sulfitobacter guttiformis. Proteins placed by automatic annotation (unreviewed entries).

Sub-pathway: succinyl-CoA from propanoyl-CoA
Step 1 of 3: propionyl-CoA carboxylase (EC 6.4.1.3). Genes: C8N30_3668 (A0A420DJX2)
  propanoyl-CoA + hydrogencarbonate + ATP = (S)-methylmalonyl-CoA + ADP + phosphate + H(+) [RHEA:23720]

Pathway: propanoyl-CoA degradation (metabolic intermediate metabolism) in Sulfitobacter guttiformis.
